Phosphatidylethanolamine biosynthesis in Bdellovibrio bacteriovorus HD100

Class: Phospholipid metabolism. Proteins placed by automatic annotation (unreviewed entries).

Other members. Genes: psd (Bd1861, Q6MLZ2)
